# RNA biosynthesis > RNA polymerase II-dependent transcription > transcription co-activation > SAGA complex > HAT histone acetyltransferase module > component ADA3

Organism: Capsicum annuum
Source: MapMan bin assignment (PLAZA 5.0)

Genes assigned to this bin (3):
- CAN.G645.9
- CAN.G147.1
- CAN.G148.8

Identifier: 15.3.4.3.1.3
Parent bin: RNA biosynthesis > RNA polymerase II-dependent transcription > transcription co-activation > SAGA complex > HAT histone acetyltransferase module
